# Two-component system - Anaerocellum danielii
KEGG pathway cdan02020
Organism: Anaerocellum danielii (Prokaryotes > Bacteria > other Bacillota > Anaerocellum)
Projected from a reference pathway through KEGG orthologs, so not all of it need apply to this organism.
Class: Environmental Information Processing > Signal transduction

[Interactions and regulation (reference wiring, genes placed by orthology)]
* Orthophosphate is linked to SOJ16_001447 [phoR] (relation type not given).
* SOJ16_001447 [phoR] activates SOJ16_001448 [phoB1]/SOJ16_001748 [phoB1] by phosphorylation.
* SOJ16_001448 [phoB1]/SOJ16_001748 [phoB1] induces expression of SOJ16_002745 [ALP].
* SOJ16_000070 [vicK] activates SOJ16_000069 [vicR] by phosphorylation.
* The complex of SOJ16_000552 [cheA]/SOJ16_002264 [cheA] + SOJ16_000202 [mcp]/SOJ16_000549 [mcp] + SOJ16_000550 [cheW]/SOJ16_002221 [cheW]/SOJ16_002263 [cheW] activates SOJ16_000177 [cheY] group (SOJ16_000177 [cheY], SOJ16_000555 [cheY], SOJ16_000558 [cheY], SOJ16_002274 [cheY]) and cheB/SOJ16_000551 [cheB] by phosphorylation.
* cheB/SOJ16_000551 [cheB] inhibits SOJ16_000202 [mcp]/SOJ16_000549 [mcp] by demethylation.
* SOJ16_000554 [cheR] activates SOJ16_000202 [mcp]/SOJ16_000549 [mcp] by methylation.
* SOJ16_000077 [yesM] group (SOJ16_000077 [yesM], SOJ16_000090 [yesM], SOJ16_000227 [yesM], SOJ16_000574 [yesM], SOJ16_000582 [yesM], SOJ16_000847 [yesM], SOJ16_002156 [yesM], SOJ16_002539 [yesM]) activates SOJ16_000078 [yesN] group (SOJ16_000078 [yesN], SOJ16_000089 [yesN], SOJ16_000097 [yesN], SOJ16_000225 [yesN], SOJ16_000575 [yesN], SOJ16_000581 [yesN], SOJ16_000848 [yesN], SOJ16_001850 [yesN], SOJ16_002155 [yesN], SOJ16_002538 [yesN]) by phosphorylation.
* flgM inhibits SOJ16_002259 [fliA].

[Genes]
* SOJ16_001447: ATP-binding protein [K07636; EC 2.7.13.3]
* SOJ16_001448: response regulator transcription factor [K07658]
* SOJ16_001748: response regulator transcription factor [K07658]
* SOJ16_002745: alkaline phosphatase [K01077; EC 3.1.3.1]
* SOJ16_001109: phosphate ABC transporter substrate-binding protein [K02040]
* SOJ16_002744: phosphate ABC transporter substrate-binding protein PstS family protein [K02040]
* SOJ16_001411: trypsin-like peptidase domain-containing protein [K04771; EC 3.4.21.107]
* SOJ16_001763: S1C family serine protease [K04771; EC 3.4.21.107]
* SOJ16_001636: flagellin [K02406]
* SOJ16_002259: FliA/WhiG family RNA polymerase sigma factor [K02405]
* SOJ16_001024: flagellar motor protein [K02556]
* SOJ16_000610: response regulator [K07667]
* SOJ16_000070: ATP-binding protein [K07652; EC 2.7.13.3]
* SOJ16_000069: response regulator [K07668]
* dnaA (SOJ16_000001): chromosomal replication initiator protein DnaA [K02313]
* spo0A (SOJ16_001295): sporulation transcription factor Spo0A [K07699]
* SOJ16_001014: NADP-dependent malic enzyme [K00027; EC 1.1.1.38]
* SOJ16_000104: ATP-binding cassette domain-containing protein [K09697; EC 7.2.2.4]
* SOJ16_000103: ABC transporter permease [K09696]
* SOJ16_001128: OFA family MFS transporter [K08177]
* csrA (SOJ16_001646): carbon storage regulator CsrA [K03563]
* SOJ16_002034: ATPase, T2SS/T4P/T4SS family [K02283; EC 7.4.2.8]
* SOJ16_000474: P-II family nitrogen regulator [K04751]
* SOJ16_002167: P-II family nitrogen regulator [K04751]
* glnA (SOJ16_000625): type I glutamate--ammonia ligase [K01915; EC 6.3.1.2]
* SOJ16_001872: prepilin-type N-terminal cleavage/methylation domain-containing protein [K02650]
* SOJ16_001873: type II secretion system protein [K02650]
* SOJ16_000554: protein-glutamate O-methyltransferase CheR [K00575; EC 2.1.1.80]
* SOJ16_000202: methyl-accepting chemotaxis protein [K03406]
* SOJ16_000549: methyl-accepting chemotaxis protein [K03406]
* SOJ16_000550: chemotaxis protein CheW [K03408]
* SOJ16_002221: chemotaxis protein CheW [K03408]
* SOJ16_002263: chemotaxis protein CheW [K03408]
* SOJ16_000552: chemotaxis protein CheA [K03407; EC 2.7.13.3]
* SOJ16_002264: chemotaxis protein CheA [K03407; EC 2.7.13.3]
* SOJ16_000177: response regulator [K03413]
* SOJ16_000555: response regulator [K03413]
* SOJ16_000558: response regulator [K03413]
* SOJ16_002274: response regulator [K03413]
* cheB (SOJ16_000277): chemotaxis-specific protein-glutamate methyltransferase CheB [K03412; EC 3.1.1.61, 3.5.1.44]
* SOJ16_000551: chemotaxis response regulator protein-glutamate methylesterase [K03412; EC 3.1.1.61, 3.5.1.44]
* cheB (SOJ16_000796): chemotaxis-specific protein-glutamate methyltransferase CheB [K03412; EC 3.1.1.61, 3.5.1.44]
* SOJ16_000077: histidine kinase [K07718; EC 2.7.13.3]
* SOJ16_000090: sensor histidine kinase [K07718; EC 2.7.13.3]
* SOJ16_000227: histidine kinase [K07718; EC 2.7.13.3]
* SOJ16_000574: histidine kinase [K07718; EC 2.7.13.3]
* SOJ16_000582: histidine kinase [K07718; EC 2.7.13.3]
* SOJ16_000847: sensor histidine kinase [K07718; EC 2.7.13.3]
* SOJ16_002156: sensor histidine kinase [K07718; EC 2.7.13.3]
* SOJ16_002539: histidine kinase [K07718; EC 2.7.13.3]
* SOJ16_000078: response regulator [K07720]
* SOJ16_000089: response regulator [K07720]
* SOJ16_000097: AraC family transcriptional regulator [K07720]
* SOJ16_000225: response regulator [K07720]
* SOJ16_000575: response regulator [K07720]
* SOJ16_000581: response regulator [K07720]
* SOJ16_000848: response regulator [K07720]
* SOJ16_001850: helix-turn-helix domain-containing protein [K07720]
* SOJ16_002155: response regulator [K07720]
* SOJ16_002538: response regulator [K07720]
* wecB (SOJ16_001944): UDP-N-acetylglucosamine 2-epimerase (non-hydrolyzing) [K01791; EC 5.1.3.14]
* SOJ16_002519: pectinesterase family protein [K01051; EC 3.1.1.11]
* SOJ16_000236: cellulase family glycosylhydrolase [K01179; EC 3.2.1.4]
* SOJ16_000327: glycoside hydrolase family 5 protein [K01179; EC 3.2.1.4]
* SOJ16_000569: cellulase family glycosylhydrolase [K01179; EC 3.2.1.4]
* SOJ16_001856: glycoside hydrolase family 9 protein [K01179; EC 3.2.1.4]
* SOJ16_001860: glycoside hydrolase family 48 protein [K01179; EC 3.2.1.4]
* flgM (SOJ16_001654): flagellar biosynthesis anti-sigma factor FlgM [K02398]
